One subsystem of EMBL GEMs Algoriella xinjiangensis XJ109, a genome-scale metabolic model of Algoriella xinjiangensis XJ109: 39 reactions and 21 genes.
The model file names no subsystems; reactions are grouped by the subsystem or pathway that their identifiers have in BiGG, VMH, KEGG or MetaCyc, so a group may be only a fragment of its pathway.

- Acetaldehyde [extracellular space] <=> Acetaldehyde [cytosol]. Acetaldehyde reversible transport, spontaneous (no gene).
- 2-Oxoglutarate [extracellular space] + H+ [extracellular space] <=> 2-Oxoglutarate [cytosol] + H+ [cytosol]. 2 oxoglutarate reversible transport via symport, encoded by WP_092905719.1 or WP_092909012.1.
- L-Alanine [extracellular space] + H+ [extracellular space] <=> L-Alanine [cytosol] + H+ [cytosol]. L alanine reversible transport via proton symport, encoded by WP_092905396.1.
- L-Arginine [extracellular space] + H+ [extracellular space] => L-Arginine [cytosol] + H+ [cytosol]. L arganine reversible transport via proton symport, encoded by WP_092908956.1.
- L-Aspartate [extracellular space] + 2 H+ [extracellular space] => L-Aspartate [cytosol] + 2 H+ [cytosol]. Aspartate transport via proton symport (2 H), encoded by WP_092909332.1.
- CO2 [extracellular space] <=> CO2 [cytosol]. CO2 transporter via diffusion, spontaneous (no gene).
- Deoxyadenosine [extracellular space] + H+ [extracellular space] => Deoxyadenosine [cytosol] + H+ [cytosol]. Deoxyadenosine transport in via proton symport, encoded by WP_092907175.1.
- Deoxycytidine [extracellular space] + H+ [extracellular space] => Deoxycytidine [cytosol] + H+ [cytosol]. Deoxycytidine transport in via proton symport, encoded by WP_092907175.1.
- Deoxyguanosine [extracellular space] + H+ [extracellular space] => Deoxyguanosine [cytosol] + H+ [cytosol]. Deoxyguanosine transport in via proton symport, encoded by WP_092907175.1.
- Deoxyinosine [extracellular space] + H+ [extracellular space] => Deoxyinosine [cytosol] + H+ [cytosol]. Deoxyinosine transport in via proton symport, encoded by WP_092907175.1.
- H+ [extracellular space] + D-Lactate [extracellular space] <=> H+ [cytosol] + D-Lactate [cytosol]. D lactate transport via proton symport, no gene assigned.
- Deoxyuridine [extracellular space] + H+ [extracellular space] => Deoxyuridine [cytosol] + H+ [cytosol]. Deoxyuridine transport in via proton symport, encoded by WP_092907175.1.
- Ethanolamine [extracellular space] <=> Ethanolamine [cytosol]. Ethanolamine transport via diffusion  extracellular, no gene assigned.
- Formate [extracellular space] <=> Formate [cytosol]. Formate transport via diffusion, no gene assigned.
- Fumarate [extracellular space] + 2 H+ [extracellular space] => Fumarate [cytosol] + 2 H+ [cytosol]. Fumarate transport via proton symport (2 H), encoded by WP_092909332.1.
- D-Glucose [extracellular space] + H+ [extracellular space] => D-Glucose [cytosol] + H+ [cytosol]. D-glucose transport in via proton symport, encoded by WP_092908006.1.
- Glycolate [extracellular space] + H+ [extracellular space] <=> Glycolate [cytosol] + H+ [cytosol]. Glycolate transport via proton symport, reversible, no gene assigned.
- Guanosine [extracellular space] + H+ [extracellular space] => Guanosine [cytosol] + H+ [cytosol]. Guanosine transport in via proton symport, encoded by WP_092907175.1.
- H2O [extracellular space] <=> H2O [cytosol]. H2O transport via diffusion, encoded by WP_092908984.1 (can also be spontaneous).
- Hydrogen sulfide [extracellular space] <=> Hydrogen sulfide [cytosol]. H2St, spontaneous (no gene).
- H+ [extracellular space] + Potassium [extracellular space] => H+ [cytosol] + Potassium [cytosol]. Potassium reversible transport  via proton symport, encoded by WP_092905792.1 or WP_092908175.1 or WP_092909858.1 or WP_092909863.1.
- H+ [extracellular space] + Lactose [extracellular space] <=> H+ [cytosol] + Lactose [cytosol]. Lactose transport via proton symport, no gene assigned.
- H+ [extracellular space] + L-Lactate [extracellular space] <=> H+ [cytosol] + L-Lactate [cytosol]. L lactate reversible transport via proton symport, no gene assigned.
- 2 H+ [extracellular space] + L-Malate [extracellular space] => 2 H+ [cytosol] + L-Malate [cytosol]. Malate transport via proton symport (2 H), encoded by WP_092909332.1.
- H+ [extracellular space] + L-Methionine [extracellular space] <=> H+ [cytosol] + L-Methionine [cytosol]. L methionine reversible transport via proton symport, encoded by WP_092910195.1.
- Sodium [cytosol] + H+ [extracellular space] => H+ [cytosol] + Sodium [extracellular space]. Sodium proton antiporter  HNA is 11, encoded by WP_092905382.1 or WP_092908971.1.
- Ammonium [extracellular space] <=> Ammonium [cytosol]. Ammonia reversible transport, encoded by WP_092908717.1 (can also be spontaneous).
- NMN [extracellular space] => NMN [cytosol]. NMN permease, encoded by WP_092909782.1.
- O2 [extracellular space] <=> O2 [cytosol]. O2 transport  diffusion, spontaneous (no gene).
- H+ [extracellular space] + Phosphate [extracellular space] <=> H+ [cytosol] + Phosphate [cytosol]. Phosphate reversible transport via symport, encoded by WP_092907600.1 or WP_092907602.1.
- H+ [extracellular space] + L-Proline [extracellular space] <=> H+ [cytosol] + L-Proline [cytosol]. L proline reversible transport via proton symport, encoded by WP_092905719.1 or WP_092906188.1.
- Sodium [extracellular space] + L-Proline [extracellular space] => Sodium [cytosol] + L-Proline [cytosol]. Na+/Proline-L symporter, encoded by WP_092906188.1.
- Pyridoxine [extracellular space] <=> Pyridoxine [cytosol]. Pyridoxine transport via diffusion, no gene assigned.
- Spermidine [cytosol] + H+ [extracellular space] => H+ [cytosol] + Spermidine [extracellular space]. Spermidine transport out via proton antiport, encoded by WP_092908701.1.
- 2 H+ [extracellular space] + Succinate [extracellular space] => 2 H+ [cytosol] + Succinate [cytosol]. Succinate transport via proton symport (2 H), encoded by WP_092909332.1.
- H+ [extracellular space] + Succinate [extracellular space] <=> H+ [cytosol] + Succinate [cytosol]. Succinate transport via proton symport, encoded by WP_092909332.1.
- H+ [extracellular space] + Thiamin [extracellular space] => H+ [cytosol] + Thiamin [cytosol]. Thiamine transport in via proton symport, no gene assigned.
- H+ [extracellular space] + Uridine [extracellular space] => H+ [cytosol] + Uridine [cytosol]. Uridine transport in via proton symport, encoded by WP_092907175.1.
- H+ [extracellular space] + Xanthosine [extracellular space] <=> H+ [cytosol] + Xanthosine [cytosol]. Xanthosine transport in via proton symport, encoded by WP_092907175.1.

Genes: WP_092905719.1, WP_092909012.1, WP_092905396.1, WP_092908956.1, WP_092909332.1, WP_092907175.1, WP_092908006.1, WP_092908984.1, WP_092905792.1, WP_092908175.1, WP_092909858.1, WP_092909863.1, WP_092910195.1, WP_092905382.1, WP_092908971.1, WP_092908717.1, WP_092909782.1, WP_092907600.1, WP_092907602.1, WP_092906188.1, WP_092908701.1

Subsystem: Transport, extracellular